Organism: Lonicera japonica
Source: MapMan bin assignment (PLAZA 5.0)

Genes assigned to this bin (3):
- Lj2C981T10
- Lj2A981T78
- Lj1C241G3

MapMan bin: Chromatin organisation > histone chaperone activities > HIRA histone chaperone complex > component HIRA
Identifier: 12.2.3.1
Parent bin: Chromatin organisation > histone chaperone activities > HIRA histone chaperone complex
